A KEGG organism pathway
Organism: Bradyrhizobium elkanii (Prokaryotes > Bacteria > Alphaproteobacteria > Bradyrhizobium)
The steps and any description are KEGG's general ones. This genome's genes are matched to them by orthology.

Genes
- prlA (BE61_47230): preprotein translocase SECY subunit [K03076]
- secE (BE61_46830): preprotein translocase SecE [K03073]
- secG (BE61_54740): protein-export membrane protein SecG [K03075]
- secD (BE61_58380): protein-export membrane protein SecD [K03072]
- secF (BE61_58370): protein-export membrane protein SecF [K03074]
- yajC (BE61_58390): preprotein translocase [K03210]
- yidC (BE61_02520): inner membrane protein translocase component [K03217]
- secA (BE61_11630): preprotein translocase subunit SecA [K03070; EC 7.4.2.8]
- secB (BE61_07810): preprotein translocase subunit SecB [K03071]
- ffh (BE61_05900): signal recognition particle protein [K03106; EC 3.6.5.4]
- BE61_02700: SRP RNA [K01983]
- ftsY (BE61_05820): fused signal recognition particle receptor [K03110]
- tatA (BE61_58490): Sec-independent protein translocase protein TatA [K03116]
- tatB (BE61_58480): Sec-independent protein translocase protein TatB [K03117]
- tatC (BE61_58470): Sec-independent protein translocase protein TatC [K03118]
- sipS (BE61_15340): signal peptidase [K03100; EC 3.4.21.89]
- sipF (BE61_50530): prokaryotic type I signal peptidase [K03100; EC 3.4.21.89]
- lspA (BE61_82940): lipoprotein signal peptidase [K03101; EC 3.4.23.36]

Name of this pathway: Protein export - Bradyrhizobium elkanii
KEGG pathway bel03060
Class: Genetic Information Processing > Folding, sorting and degradation
